MapMan bin: Vesicle trafficking > post-Golgi trafficking > clathrin coated vesicle (CCV) machinery > AP-4 vacuole cargo adaptor complex
Species: Petunia axillaris
Database: MapMan bin assignment (PLAZA 5.0)
Identifier: 22.3.1.5
Parent bin: Vesicle trafficking > post-Golgi trafficking > clathrin coated vesicle (CCV) machinery
Child terms with annotated genes: Vesicle trafficking > post-Golgi trafficking > clathrin coated vesicle (CCV) machinery > AP-4 vacuole cargo adaptor complex > large subunit epsilon (AP4E) (1); Vesicle trafficking > post-Golgi trafficking > clathrin coated vesicle (CCV) machinery > AP-4 vacuole cargo adaptor complex > large subunit beta (AP4B) (1); Vesicle trafficking > post-Golgi trafficking > clathrin coated vesicle (CCV) machinery > AP-4 vacuole cargo adaptor complex > medium subunit mu (AP4M) (1); Vesicle trafficking > post-Golgi trafficking > clathrin coated vesicle (CCV) machinery > AP-4 vacuole cargo adaptor complex > small subunit sigma (AP4S) (1)

Vesicle trafficking > post-Golgi trafficking > clathrin coated vesicle (CCV) machinery > AP-4 vacuole cargo adaptor complex > large subunit epsilon (AP4E) (1):
Peaxi162Scf00053g00316

Vesicle trafficking > post-Golgi trafficking > clathrin coated vesicle (CCV) machinery > AP-4 vacuole cargo adaptor complex > large subunit beta (AP4B) (1):
Peaxi162Scf00523g00067

Vesicle trafficking > post-Golgi trafficking > clathrin coated vesicle (CCV) machinery > AP-4 vacuole cargo adaptor complex > medium subunit mu (AP4M) (1):
Peaxi162Scf00979g00028

Vesicle trafficking > post-Golgi trafficking > clathrin coated vesicle (CCV) machinery > AP-4 vacuole cargo adaptor complex > small subunit sigma (AP4S) (1):
Peaxi162Scf00298g00114
